Pyruvate fermentation to lactate in Mesomycoplasma flocculare ATCC 27399

Class: Fermentation. Proteins placed by automatic annotation (unreviewed entries).

Sub-pathway: (S)-lactate from pyruvate
Step 1 of 1: L-lactate dehydrogenase (EC 1.1.1.27). Genes: ldh (MYF_02205, A0A0A8E8K9)
  (S)-lactate + NAD(+) = pyruvate + NADH + H(+) [RHEA:23444]
